IMP biosynthesis via de novo pathway in Malaciobacter molluscorum LMG 25693

Class: Purine metabolism. Proteins placed by automatic annotation (unreviewed entries).

Sub-pathway: IMP from 5-formamido-1-(5-phospho-D-ribosyl)imidazole-4-carboxamide
Step 1 of 1: IMP cyclohydrolase (EC 3.5.4.10); phosphoribosylaminoimidazolecarboxamide formyltransferase (EC 2.1.2.3). Genes: purH (CPU12_07380, A0A2G1DI10)
  IMP + H2O = 5-formamido-1-(5-phospho-D-ribosyl)imidazole-4-carboxamide [RHEA:18445]
  (6R)-10-formyltetrahydrofolate + 5-amino-1-(5-phospho-beta-D-ribosyl)imidazole-4-carboxamide = 5-formamido-1-(5-phospho-D-ribosyl)imidazole-4-carboxamide + (6S)-5,6,7,8-tetrahydrofolate [RHEA:22192]

Sub-pathway: N(1)-(5-phospho-D-ribosyl)glycinamide from 5-phospho-alpha-D-ribose 1-diphosphate
Step 1 of 2: amidophosphoribosyltransferase (EC 2.4.2.14). Genes: purF (CPU12_03525, A0A2G1DKB5)
  5-phospho-beta-D-ribosylamine + L-glutamate + diphosphate = 5-phospho-alpha-D-ribose 1-diphosphate + L-glutamine + H2O [RHEA:14905]
Step 2 of 2: phosphoribosylamine--glycine ligase (EC 6.3.4.13). Genes: purD (CPU12_09525, A0A2G1DGN8)
  5-phospho-beta-D-ribosylamine + glycine + ATP = N(1)-(5-phospho-beta-D-ribosyl)glycinamide + ADP + phosphate + H(+) [RHEA:17453]

Sub-pathway: N(2)-formyl-N(1)-(5-phospho-D-ribosyl)glycinamide from N(1)-(5-phospho-D-ribosyl)glycinamide (10-formyl THF route)
Step 1 of 1: phosphoribosylglycinamide formyltransferase 1 (EC 2.1.2.2). Genes: purN (CPU12_08080, A0A2G1DHG7)
  N(1)-(5-phospho-beta-D-ribosyl)glycinamide + (6R)-10-formyltetrahydrofolate = N(2)-formyl-N(1)-(5-phospho-beta-D-ribosyl)glycinamide + (6S)-5,6,7,8-tetrahydrofolate + H(+) [RHEA:15053]

Sub-pathway: N(2)-formyl-N(1)-(5-phospho-D-ribosyl)glycinamide from N(1)-(5-phospho-D-ribosyl)glycinamide (formate route)
Step 1 of 1: phosphoribosylglycinamide formyltransferase 2 (EC 6.3.1.21). Genes: purT (CPU12_13070, A0A2G1DEZ8)
  N(1)-(5-phospho-beta-D-ribosyl)glycinamide + formate + ATP = N(2)-formyl-N(1)-(5-phospho-beta-D-ribosyl)glycinamide + ADP + phosphate + H(+) [RHEA:24829]

Sub-pathway: 5-amino-1-(5-phospho-D-ribosyl)imidazole from N(2)-formyl-N(1)-(5-phospho-D-ribosyl)glycinamide
Step 1 of 2: phosphoribosylformylglycinamidine synthase (EC 6.3.5.3). Genes: purS (CPU12_12055, A0A2G1DF90), purL (CPU12_07385, A0A2G1DHX4)
  N(2)-formyl-N(1)-(5-phospho-beta-D-ribosyl)glycinamide + L-glutamine + ATP + H2O = 2-formamido-N(1)-(5-O-phospho-beta-D-ribosyl)acetamidine + L-glutamate + ADP + phosphate + H(+) [RHEA:17129]
Step 1 of 2: phosphoribosylformylglycinamidine synthase (EC 6.3.5.3); glutaminase (EC 3.5.1.2). Genes: purQ (CPU12_12050, A0A2G1DFC7)
  N(2)-formyl-N(1)-(5-phospho-beta-D-ribosyl)glycinamide + L-glutamine + ATP + H2O = 2-formamido-N(1)-(5-O-phospho-beta-D-ribosyl)acetamidine + L-glutamate + ADP + phosphate + H(+) [RHEA:17129]
  L-glutamine + H2O = L-glutamate + NH4(+) [RHEA:15889]
Step 2 of 2: phosphoribosylformylglycinamidine cyclo-ligase (EC 6.3.3.1). Genes: purM (CPU12_13090, A0A2G1DEP4)
  2-formamido-N(1)-(5-O-phospho-beta-D-ribosyl)acetamidine + ATP = 5-amino-1-(5-phospho-beta-D-ribosyl)imidazole + ADP + phosphate + H(+) [RHEA:23032]

Sub-pathway: 5-amino-1-(5-phospho-D-ribosyl)imidazole-4-carboxylate from 5-amino-1-(5-phospho-D-ribosyl)imidazole (N5-CAIR route)
Step 2 of 2: 5-(carboxyamino)imidazole ribonucleotide mutase (EC 5.4.99.18). Genes: purE (CPU12_05370, A0A2G1DIT1)
  5-carboxyamino-1-(5-phospho-D-ribosyl)imidazole + H(+) = 5-amino-1-(5-phospho-D-ribosyl)imidazole-4-carboxylate [RHEA:13193]

Sub-pathway: 5-amino-1-(5-phospho-D-ribosyl)imidazole-4-carboxamide from 5-amino-1-(5-phospho-D-ribosyl)imidazole-4-carboxylate
Step 1 of 2: phosphoribosylaminoimidazolesuccinocarboxamide synthase (EC 6.3.2.6). Genes: CPU12_12060 (A0A2G1DFB6)
  5-amino-1-(5-phospho-D-ribosyl)imidazole-4-carboxylate + L-aspartate + ATP = (2S)-2-[5-amino-1-(5-phospho-beta-D-ribosyl)imidazole-4-carboxamido]succinate + ADP + phosphate + 2 H(+) [RHEA:22628]
Step 2 of 2: adenylosuccinate lyase (EC 4.3.2.2). Genes: CPU12_07990 (A0A2G1DHB3)
  N(6)-(1,2-dicarboxyethyl)-AMP = fumarate + AMP [RHEA:16853]
  (2S)-2-[5-amino-1-(5-phospho-beta-D-ribosyl)imidazole-4-carboxamido]succinate = 5-amino-1-(5-phospho-beta-D-ribosyl)imidazole-4-carboxamide + fumarate [RHEA:23920]

Sub-pathway: formate from 10-formyl-5,6,7,8-tetrahydrofolate
Step 1 of 1: formyltetrahydrofolate deformylase (EC 3.5.1.10). Genes: purU (CPU12_01565, A0A2G1DKH5)
  (6R)-10-formyltetrahydrofolate + H2O = (6S)-5,6,7,8-tetrahydrofolate + formate + H(+) [RHEA:19833]
